# Protein translocation > mitochondrion > inner mitochondrion membrane TIM22 insertion system > component Tim9

Organism: Triticum turgidum
Source: MapMan bin assignment (PLAZA 5.0)

Genes assigned to this bin (3):
- TRITD1Av1G006590
- TRITD5Av1G041200
- TRITD5Bv1G039700

Identifier: 23.2.4.3
Parent bin: Protein translocation > mitochondrion > inner mitochondrion membrane TIM22 insertion system
